MapMan bin: RNA biosynthesis > RNA polymerase II-dependent transcription > transcription co-activation > MEDIATOR complex > other components > component MED25
Species: Oryza sativa ssp. indica
Database: MapMan bin assignment (PLAZA 5.0)
Identifier: 15.3.4.4.5.1
Parent bin: RNA biosynthesis > RNA polymerase II-dependent transcription > transcription co-activation > MEDIATOR complex > other components

Genes assigned to this bin (1):
- OsR498G0917046500.01
